Organism: Penicillium ucsense. Proteins placed by automatic annotation (unreviewed entries).

Member: glycine hydroxymethyltransferase (EC 2.1.2.1). Genes: PECM_006304 (A0A8J8W769), PECM_001519 (A0A8J8W892)
  (6R)-5,10-methylene-5,6,7,8-tetrahydrofolate + glycine + H2O = (6S)-5,6,7,8-tetrahydrofolate + L-serine [RHEA:15481]
Member: formate--tetrahydrofolate ligase (EC 6.3.4.3). Genes: PECM_008676 (A0A8J8W178)
  (6S)-5,6,7,8-tetrahydrofolate + formate + ATP = (6R)-10-formyltetrahydrofolate + ADP + phosphate [RHEA:20221]
Other members. Genes: PECM_006163 (A0A8J8W2D8), PECM_000126 (A0A8J8W8Q2)

Pathway: tetrahydrofolate interconversion (one-carbon metabolism) in Penicillium ucsense.
